MapMan bin: Photosynthesis > photophosphorylation > photosystem II > repair and reassembly cycle > photoprotective factor (MPH1)
Species: Marchantia polymorpha
Database: MapMan bin assignment (MapMan store resource 538)
Identifier: 1.1.1.4.5
Parent bin: Photosynthesis > photophosphorylation > photosystem II > repair and reassembly cycle

Genes assigned to this bin (1):
- mapoly0116s0014
